Organism: Setaria italica
Source: MapMan bin assignment (PLAZA 5.0)

Genes assigned to this bin (1):
- Seita.2G223600

MapMan bin: Cytoskeleton organisation > microtubular network > microtubule Tubulin heterodimer formation > gamma-Tubulin Ring Complex (gamma-TuRC) > component GCP3
Identifier: 20.1.2.1.3
Parent bin: Cytoskeleton organisation > microtubular network > microtubule Tubulin heterodimer formation > gamma-Tubulin Ring Complex (gamma-TuRC)
